Organism: Rhodohalobacter mucosus. Proteins placed by automatic annotation (unreviewed entries).

Sub-pathway: D-alanine from L-alanine
Step 1 of 1: alanine racemase (EC 5.1.1.1). Genes: alr (DDZ15_14290, A0A316TN94), alr (DDZ15_11180, A0A316U0T4)
  L-alanine = D-alanine [RHEA:20249]

Pathway: D-alanine biosynthesis (amino-acid biosynthesis) in Rhodohalobacter mucosus.
